# Migut.G00615 targets

Organism: Mimulus guttatus
Source: PlantRegMap
Method: promoter motif matches that lie in conserved elements or pass the FunTFBS conservation filter

Targets with a functional binding site (FunTFBS) (164):
Migut.E01737, Migut.H02347, Migut.N02708, Migut.H01103, Migut.J00788, Migut.N03302, Migut.G00389, Migut.H00647, Migut.F02036, Migut.F00236, Migut.D00715, Migut.L00817, Migut.N01024, Migut.B00716, Migut.I00122, Migut.D02106, Migut.H00728, Migut.D02322, Migut.B00938, Migut.D02164, Migut.J00949, Migut.C00699, Migut.M01769, Migut.M01565, Migut.M01928,
Migut.C00195, Migut.O00179, Migut.D02383, Migut.H02224, Migut.N01955, Migut.I01025, Migut.F01082, Migut.M01308, Migut.B01800, Migut.F01000, Migut.N00733, Migut.H00985, Migut.C00213, Migut.C01167, Migut.N02879, Migut.B01402, Migut.H01274, Migut.D02145, Migut.J00822, Migut.N01477, Migut.L00599, Migut.I00572, Migut.J00272, Migut.D02394, Migut.D01829,
Migut.H00523, Migut.J00412, Migut.M00732, Migut.I00207, Migut.K00335, Migut.N01740, Migut.H00634, Migut.L00022, Migut.N02751, Migut.J01052, Migut.G01315, Migut.K00650, Migut.H01268, Migut.M01989, Migut.M00262, Migut.H00212, Migut.D02375, Migut.M01922, Migut.M00629, Migut.I00235, Migut.N00322, Migut.O00350, Migut.M00765, Migut.D00708, Migut.N00713,
Migut.M00982, Migut.L01097, Migut.M01692, Migut.L01998, Migut.M00118, Migut.E00810, Migut.O00577, Migut.I00217, Migut.I00237, Migut.M00363, Migut.I00885, Migut.D00511, Migut.M01636, Migut.D00357, Migut.N01996, Migut.M00886, Migut.E00913, Migut.J01327, Migut.E00901, Migut.H01587, Migut.N03303, Migut.L00636, Migut.H01685, Migut.C01393, Migut.C00910,
Migut.B00341, Migut.D00591, Migut.H01171, Migut.H01024, Migut.A00336, Migut.B01454, Migut.N02431, Migut.G00155, Migut.K01288, Migut.I00628, Migut.L01625, Migut.J01241, Migut.N02080, Migut.H01416, Migut.B01204, Migut.D00767, Migut.E01347, Migut.B00342, Migut.E00706, Migut.A00553, Migut.I00243, Migut.A01025, Migut.M00888, Migut.K00376, Migut.K01277,
Migut.H01094, Migut.J00750, Migut.L00600, Migut.E01260, Migut.H00491, Migut.J01206, Migut.H01413, Migut.B01847, Migut.L01802, Migut.D02385, Migut.N03162, Migut.N00568, Migut.C00262, Migut.C00537, Migut.L01984, Migut.N01120, Migut.B01158, Migut.H01023, Migut.D02399, Migut.H00226, Migut.E01738, Migut.C01394, Migut.G00601, Migut.J00534, Migut.E00964,
Migut.J00386, Migut.H00077, Migut.H00079, Migut.I00362, Migut.F01526, Migut.G01083, Migut.I00601, Migut.M01637, Migut.G01150, Migut.M00491, Migut.E01527, Migut.G00367, Migut.N00030, Migut.E00611

Targets with a motif in a conserved element (814):
Migut.A00051, Migut.A00122, Migut.A00145, Migut.A00165, Migut.A00192, Migut.A00199, Migut.A00214, Migut.A00281, Migut.A00293, Migut.A00330, Migut.A00449, Migut.A00483, Migut.A00486, Migut.A00537, Migut.A00552, Migut.A00569, Migut.A00610, Migut.A00664, Migut.A00671, Migut.A00756, Migut.A00809, Migut.A00842, Migut.A00880, Migut.A00894, Migut.A00921,
Migut.A00936, Migut.A00960, Migut.A00973, Migut.A00986, Migut.A01055, Migut.A01205, Migut.B00039, Migut.B00063, Migut.B00097, Migut.B00100, Migut.B00118, Migut.B00129, Migut.B00156, Migut.B00172, Migut.B00210, Migut.B00234, Migut.B00245, Migut.B00315, Migut.B00351, Migut.B00385, Migut.B00436, Migut.B00453, Migut.B00473, Migut.B00482, Migut.B00539,
Migut.B00543, Migut.B00581, Migut.B00623, Migut.B00651, Migut.B00710, Migut.B00782, Migut.B00810, Migut.B00991, Migut.B01064, Migut.B01111, Migut.B01156, Migut.B01166, Migut.B01197, Migut.B01207, Migut.B01220, Migut.B01223, Migut.B01319, Migut.B01337, Migut.B01354, Migut.B01370, Migut.B01399, Migut.B01400, Migut.B01411, Migut.B01423, Migut.B01424,
Migut.B01456, Migut.B01506, Migut.B01512, Migut.B01514, Migut.B01515, Migut.B01532, Migut.B01552, Migut.B01588, Migut.B01623, Migut.B01642, Migut.B01693, Migut.B01773, Migut.B01781, Migut.B01782, Migut.B01783, Migut.B01822, Migut.B01828, Migut.B01918, Migut.C00058, Migut.C00070, Migut.C00155, Migut.C00169, Migut.C00233, Migut.C00236, Migut.C00301,
Migut.C00308, Migut.C00562, Migut.C00622, Migut.C00629, Migut.C00632, Migut.C00633, Migut.C00687, Migut.C00715, Migut.C00733, Migut.C00736, Migut.C00778, Migut.C00785, Migut.C00791, Migut.C00796, Migut.C00814, Migut.C00896, Migut.C00903, Migut.C00905, Migut.C00937, Migut.C00958, Migut.C00959, Migut.C00980, Migut.C00981, Migut.C01102, Migut.C01113,
Migut.C01128, Migut.C01210, Migut.C01291, Migut.C01341, Migut.C01372, Migut.C01378, Migut.C01379, Migut.C01390, Migut.D00062, Migut.D00105, Migut.D00136, Migut.D00195, Migut.D00222, Migut.D00223, Migut.D00229, Migut.D00273, Migut.D00305, Migut.D00328, Migut.D00352, Migut.D00381, Migut.D00387, Migut.D00418, Migut.D00493, Migut.D00573, Migut.D00589,
Migut.D00592, Migut.D00601, Migut.D00658, Migut.D00734, Migut.D00758, Migut.D00775, Migut.D00828, Migut.D00838, Migut.D01023, Migut.D01037, Migut.D01071, Migut.D01093, Migut.D01108, Migut.D01132, Migut.D01236, Migut.D01269, Migut.D01276, Migut.D01374, Migut.D01397, Migut.D01421, Migut.D01450, Migut.D01529, Migut.D01534, Migut.D01578, Migut.D01595,
Migut.D01601, Migut.D01630, Migut.D01806, Migut.D01835, Migut.D01859, Migut.D01895, Migut.D01942, Migut.D02008, Migut.D02049, Migut.D02050, Migut.D02064, Migut.D02178, Migut.D02229, Migut.D02300, Migut.D02319, Migut.D02326, Migut.D02340, Migut.D02342, Migut.D02368, Migut.D02389, Migut.D02486, Migut.D02512, Migut.D02521, Migut.D02575, Migut.E00073,
Migut.E00203, Migut.E00205, Migut.E00220, Migut.E00304, Migut.E00306, Migut.E00323, Migut.E00330, Migut.E00369, Migut.E00388, Migut.E00389, Migut.E00390, Migut.E00402, Migut.E00403, Migut.E00408, Migut.E00441, Migut.E00456, Migut.E00482, Migut.E00492, Migut.E00496, Migut.E00525, Migut.E00541, Migut.E00609, Migut.E00655, Migut.E00682, Migut.E00688,
Migut.E00802, Migut.E00843, Migut.E00879, Migut.E00891, Migut.E00906, Migut.E00909, Migut.E00939, Migut.E00980, Migut.E01007, Migut.E01022, Migut.E01193, Migut.E01196, Migut.E01246, Migut.E01271, Migut.E01371, Migut.E01381, Migut.E01528, Migut.E01548, Migut.E01564, Migut.E01565, Migut.E01637, Migut.E01679, Migut.E01684, Migut.E01715, Migut.E01716,
Migut.F00059, Migut.F00100, Migut.F00126, Migut.F00163, Migut.F00183, Migut.F00198, Migut.F00227, Migut.F00254, Migut.F00274, Migut.F00276, Migut.F00277, Migut.F00295, Migut.F00316, Migut.F00356, Migut.F00397, Migut.F00414, Migut.F00488, Migut.F00538, Migut.F00547, Migut.F00581, Migut.F00586, Migut.F00591, Migut.F00599, Migut.F00619, Migut.F00620,
Migut.F00640, Migut.F00658, Migut.F00661, Migut.F00685, Migut.F00688, Migut.F00693, Migut.F00779, Migut.F00788, Migut.F00795, Migut.F00867, Migut.F00928, Migut.F01023, Migut.F01069, Migut.F01074, Migut.F01076, Migut.F01091, Migut.F01092, Migut.F01117, Migut.F01118, Migut.F01119, Migut.F01188, Migut.F01238, Migut.F01255, Migut.F01259, Migut.F01381,
Migut.F01484, Migut.F01528, Migut.F01536, Migut.F01614, Migut.F01635, Migut.F01686, Migut.F01698, Migut.F01736, Migut.F01759, Migut.F01783, Migut.F01800, Migut.F01876, Migut.F01919, Migut.F01961, Migut.F02030, Migut.F02108, Migut.F02118, Migut.G00085, Migut.G00086, Migut.G00109, Migut.G00119, Migut.G00123, Migut.G00124, Migut.G00150, Migut.G00158,
Migut.G00167, Migut.G00180, Migut.G00201, Migut.G00242, Migut.G00262, Migut.G00268, Migut.G00303, Migut.G00307, Migut.G00344, Migut.G00350, Migut.G00366, Migut.G00376, Migut.G00453, Migut.G00492, Migut.G00499, Migut.G00512, Migut.G00525, Migut.G00526, Migut.G00527, Migut.G00528, Migut.G00529, Migut.G00530, Migut.G00572, Migut.G00584, Migut.G00629,
Migut.G00630, Migut.G00731, Migut.G00794, Migut.G00806, Migut.G00913, Migut.G00953, Migut.G01076, Migut.G01110, Migut.G01305, Migut.G01318, Migut.H00220, Migut.H00223, Migut.H00234, Migut.H00242, Migut.H00308, Migut.H00322, Migut.H00337, Migut.H00349, Migut.H00402, Migut.H00409, Migut.H00422, Migut.H00532, Migut.H00571, Migut.H00602, Migut.H00604,
Migut.H00724, Migut.H00795, Migut.H00862, Migut.H00922, Migut.H00983, Migut.H00990, Migut.H01007, Migut.H01108, Migut.H01112, Migut.H01152, Migut.H01158, Migut.H01162, Migut.H01205, Migut.H01263, Migut.H01276, Migut.H01387, Migut.H01403, Migut.H01440, Migut.H01477, Migut.H01517, Migut.H01528, Migut.H01547, Migut.H01556, Migut.H01601, Migut.H01650,
Migut.H01652, Migut.H01672, Migut.H01696, Migut.H01726, Migut.H01754, Migut.H01859, Migut.H01875, Migut.H01923, Migut.H01974, Migut.H02030, Migut.H02043, Migut.H02075, Migut.H02170, Migut.H02266, Migut.H02272, Migut.H02294, Migut.H02302, Migut.H02317, Migut.H02318, Migut.H02358, Migut.H02364, Migut.H02369, Migut.H02388, Migut.H02437, Migut.H02462,
Migut.H02463, Migut.H02473, Migut.H02515, Migut.H02516, Migut.H02521, Migut.H02545, Migut.I00051, Migut.I00105, Migut.I00108, Migut.I00182, Migut.I00241, Migut.I00256, Migut.I00263, Migut.I00405, Migut.I00474, Migut.I00481, Migut.I00489, Migut.I00493, Migut.I00533, Migut.I00569, Migut.I00724, Migut.I00734, Migut.I00748, Migut.I00749, Migut.I00751,
Migut.I00779, Migut.I00807, Migut.I00834, Migut.I00849, Migut.I00897, Migut.I00910, Migut.I00948, Migut.I01052, Migut.I01067, Migut.I01087, Migut.I01132, Migut.I01176, Migut.I01177, Migut.I01184, Migut.I01197, Migut.I01215, Migut.I01216, Migut.J00057, Migut.J00064, Migut.J00154, Migut.J00204, Migut.J00238, Migut.J00260, Migut.J00305, Migut.J00330,
Migut.J00334, Migut.J00373, Migut.J00387, Migut.J00409, Migut.J00436, Migut.J00439, Migut.J00528, Migut.J00545, Migut.J00591, Migut.J00592, Migut.J00599, Migut.J00637, Migut.J00724, Migut.J00794, Migut.J00849, Migut.J00858, Migut.J00915, Migut.J00977, Migut.J00982, Migut.J01030, Migut.J01033, Migut.J01038, Migut.J01041, Migut.J01051, Migut.J01066,
Migut.J01099, Migut.J01156, Migut.J01204, Migut.J01207, Migut.J01337, Migut.J01360, Migut.J01374, Migut.J01419, Migut.J01422, Migut.J01443, Migut.J01472, Migut.J01477, Migut.J01525, Migut.J01532, Migut.J01580, Migut.J01584, Migut.J01602, Migut.J01670, Migut.J01737, Migut.J01757, Migut.J01782, Migut.J01788, Migut.J01855, Migut.J01859, Migut.J01865,
Migut.J01867, Migut.K00015, Migut.K00018, Migut.K00057, Migut.K00074, Migut.K00075, Migut.K00083, Migut.K00089, Migut.K00096, Migut.K00115, Migut.K00172, Migut.K00229, Migut.K00272, Migut.K00308, Migut.K00310, Migut.K00325, Migut.K00329, Migut.K00405, Migut.K00552, Migut.K00608, Migut.K00627, Migut.K00635, Migut.K00734, Migut.K00735, Migut.K00758,
Migut.K00762, Migut.K00766, Migut.K00856, Migut.K00924, Migut.K01010, Migut.K01041, Migut.K01160, Migut.K01175, Migut.K01213, Migut.K01280, Migut.K01281, Migut.K01348, Migut.K01377, Migut.K01421, Migut.K01440, Migut.K01466, Migut.K01473, Migut.K01515, Migut.L00006, Migut.L00048, Migut.L00049, Migut.L00162, Migut.L00182, Migut.L00215, Migut.L00302,
Migut.L00324, Migut.L00355, Migut.L00369, Migut.L00378, Migut.L00414, Migut.L00421, Migut.L00473, Migut.L00497, Migut.L00498, Migut.L00509, Migut.L00520, Migut.L00521, Migut.L00532, Migut.L00535, Migut.L00536, Migut.L00552, Migut.L00567, Migut.L00639, Migut.L00782, Migut.L00819, Migut.L00888, Migut.L00890, Migut.L01001, Migut.L01054, Migut.L01068,
Migut.L01069, Migut.L01071, Migut.L01079, Migut.L01086, Migut.L01093, Migut.L01108, Migut.L01160, Migut.L01248, Migut.L01320, Migut.L01378, Migut.L01382, Migut.L01388, Migut.L01393, Migut.L01394, Migut.L01425, Migut.L01435, Migut.L01488, Migut.L01511, Migut.L01524, Migut.L01526, Migut.L01548, Migut.L01568, Migut.L01575, Migut.L01581, Migut.L01594,
Migut.L01619, Migut.L01683, Migut.L01700, Migut.L01746, Migut.L01805, Migut.L01815, Migut.L01816, Migut.L01833, Migut.L01834, Migut.L01835, Migut.L01877, Migut.L01895, Migut.L01901, Migut.L01916, Migut.L01939, Migut.L01985, Migut.L01987, Migut.L02007, Migut.L02008, Migut.M00063, Migut.M00071, Migut.M00082, Migut.M00099, Migut.M00115, Migut.M00122,
Migut.M00124, Migut.M00160, Migut.M00245, Migut.M00294, Migut.M00296, Migut.M00391, Migut.M00424, Migut.M00477, Migut.M00511, Migut.M00547, Migut.M00563, Migut.M00598, Migut.M00636, Migut.M00640, Migut.M00641, Migut.M00642, Migut.M00643, Migut.M00648, Migut.M00651, Migut.M00652, Migut.M00666, Migut.M00668, Migut.M00729, Migut.M00776, Migut.M00836,
Migut.M00903, Migut.M00905, Migut.M00943, Migut.M00991, Migut.M01029, Migut.M01053, Migut.M01090, Migut.M01121, Migut.M01175, Migut.M01216, Migut.M01222, Migut.M01319, Migut.M01433, Migut.M01500, Migut.M01562, Migut.M01709, Migut.M01742, Migut.M01848, Migut.M01867, Migut.M01921, Migut.M01992, Migut.N00016, Migut.N00081, Migut.N00083, Migut.N00150,
Migut.N00184, Migut.N00192, Migut.N00196, Migut.N00304, Migut.N00344, Migut.N00450, Migut.N00471, Migut.N00519, Migut.N00530, Migut.N00561, Migut.N00642, Migut.N00644, Migut.N00652, Migut.N00653, Migut.N00669, Migut.N00685, Migut.N00753, Migut.N00862, Migut.N00882, Migut.N00923, Migut.N00944, Migut.N00948, Migut.N00952, Migut.N01039, Migut.N01152,
Migut.N01162, Migut.N01224, Migut.N01263, Migut.N01279, Migut.N01339, Migut.N01385, Migut.N01423, Migut.N01439, Migut.N01468, Migut.N01535, Migut.N01649, Migut.N01659, Migut.N01694, Migut.N01744, Migut.N01771, Migut.N01806, Migut.N01822, Migut.N01829, Migut.N01860, Migut.N01933, Migut.N01942, Migut.N01943, Migut.N01976, Migut.N01979, Migut.N02012,
Migut.N02020, Migut.N02065, Migut.N02154, Migut.N02205, Migut.N02231, Migut.N02267, Migut.N02281, Migut.N02310, Migut.N02321, Migut.N02380, Migut.N02452, Migut.N02461, Migut.N02528, Migut.N02601, Migut.N02620, Migut.N02631, Migut.N02633, Migut.N02684, Migut.N02689, Migut.N02705, Migut.N02714, Migut.N02717, Migut.N02725, Migut.N02732, Migut.N02754,
Migut.N02931, Migut.N02958, Migut.N02990, Migut.N03001, Migut.N03065, Migut.N03096, Migut.N03112, Migut.N03116, Migut.N03190, Migut.N03218, Migut.N03258, Migut.N03260, Migut.N03280, Migut.N03290, Migut.N03321, Migut.N03322, Migut.N03328, Migut.O00148, Migut.O00150, Migut.O00224, Migut.O00244, Migut.O00245, Migut.O00263, Migut.O00278, Migut.O00304,
Migut.O00339, Migut.O00371, Migut.O00391, Migut.O00440, Migut.O00451, Migut.O00491, Migut.O00568, Migut.O00582, Migut.O00588, Migut.O00597, Migut.O00599, Migut.O00603, Migut.O00609, Migut.O00610
